Betaine biosynthesis via choline pathway in Perca flavescens

Class: Amine and polyamine biosynthesis. Proteins placed by automatic annotation (unreviewed entries).

Sub-pathway: betaine aldehyde from choline (cytochrome c reductase route)
Step 1 of 1: choline dehydrogenase (EC 1.1.99.1). Genes: EPR50_G00078840 (A0A484D861)
  choline + A = betaine aldehyde + AH2 [RHEA:17433]
